NAD biosynthesis in Caldimicrobium thiodismutans TF1

Genome GCF_001548275.1 (Thermodesulfobacteriota); 6 of 9 orthologous groups present.

- NadB, Aspartate oxidase (COG0029; EC 1.4.3.16): THC_RS04270 (WP_068513818.1, 533 aa)
  L-aspartate + O2 = iminosuccinate + H2O2
- NadA, Quinolinate synthase (COG0379; EC 2.5.1.72): THC_RS00130 (WP_082706219.1, 304 aa)
  iminosuccinate + dihydroxyacetone phosphate = quinolinate + phosphate + 2 H2O + H(+)
- NadC, Nicotinate-nucleotide pyrophosphorylase (COG0157; EC 2.4.2.19): THC_RS01525 (WP_068512344.1, 283 aa)
  nicotinate beta-D-ribonucleotide + CO2 + diphosphate = quinolinate + 5-phospho-alpha-D-ribose 1-diphosphate + 2 H(+)
- NadD, Nicotinate mononucleotide adenylyltransferase (COG1057; EC 2.7.7.18): THC_RS04795 (WP_068514110.1, 206 aa)
  nicotinate beta-D-ribonucleotide + ATP + H(+) = deamido-NAD(+) + diphosphate
- NadE, NAD+ synthase (COG0171; EC 6.3.1.5): THC_RS00480 (WP_068511773.1, 566 aa)
  deamido-NAD(+) + NH4(+) + ATP = AMP + diphosphate + NAD(+) + H(+)
- PncC, Nicotinamide mononucleotide deamidase (COG1546; EC 3.5.1.42): THC_RS02485 (WP_068512868.1, 424 aa)
  beta-nicotinamide D-ribonucleotide + H2O = nicotinate beta-D-ribonucleotide + NH4(+)
Not found in this genome: PncB (COG1488), NadR (COG1056), NadR3 (COG3172)
